A KEGG organism pathway
Organism: Limihaloglobus sulfuriphilus (Prokaryotes > Bacteria > Planctomycetota > Limihaloglobus)
The steps and any description are KEGG's general ones. This genome's genes are matched to them by orthology.
Only part of this genome's gene assignments is listed here.

[Reaction sequence 1 (genes listed for only part of it)]
Step 1: Pyruvate => (R)-2-Methylmalate. Reaction R07399.
Step 2: (R)-2-Methylmalate <=> 2-Methylmaleate. (R)-2-Methylmalate <=> 2-Methylmaleate + H2O (R03896, EC 4.2.1.35). Catalysed by 3-isopropylmalate/(R)-2-methylmalate dehydratase large subunit: dmdA_2 (SMSP2_01024); 3-isopropylmalate/(R)-2-methylmalate dehydratase small subunit: dmdB (SMSP2_00998).
Step 3: 2-Methylmaleate <=> D-erythro-3-Methylmalate. 2-Methylmaleate + H2O <=> D-erythro-3-Methylmalate (R03898, EC 4.2.1.35). Catalysed by 3-isopropylmalate/(R)-2-methylmalate dehydratase large subunit: dmdA_2; 3-isopropylmalate/(R)-2-methylmalate dehydratase small subunit: dmdB.
Step 4: D-erythro-3-Methylmalate <=> 2-Oxobutanoate. 2-Oxobutanoate + CO2 + NADH + H+ <=> D-erythro-3-Methylmalate + NAD+ (R00994, EC 1.1.1.85). Catalysed by 3-isopropylmalate dehydrogenase: leuB (SMSP2_00996).

[Further reactions]
  Pyruvate => (S)-2-Acetolactate. (S)-2-Acetolactate + CO2 <=> 2 Pyruvate (R00226, EC 2.2.1.6). Catalysed by acetolactate synthase I/II/III large subunit: ilvB (SMSP2_00982); acetolactate synthase I/III small subunit: ilvH (SMSP2_00983).

Name of this pathway: C5-Branched dibasic acid metabolism - Limihaloglobus sulfuriphilus
KEGG pathway pbas00660
Class: Metabolism > Carbohydrate metabolism
